Organism: Sphingomonas palmae. Proteins placed by automatic annotation (unreviewed entries).

Member: dTDP-4-dehydrorhamnose 3,5-epimerase (EC 5.1.3.13). Genes: SAMN05216382_3119 (A0A1H7UY91)
  dTDP-4-dehydro-6-deoxy-alpha-D-glucose = dTDP-4-dehydro-beta-L-rhamnose [RHEA:16969]
Member: dTDP-4-dehydrorhamnose reductase (EC 1.1.1.133). Genes: SAMN05216382_3117 (A0A1H7UY27)
  dTDP-beta-L-rhamnose + NADP(+) = dTDP-4-dehydro-beta-L-rhamnose + NADPH + H(+) [RHEA:21796]

Pathway: dTDP-L-rhamnose biosynthesis (carbohydrate biosynthesis) in Sphingomonas palmae.
